Cellular respiration > oxidative phosphorylation > ATP synthase complex > peripheral MF1 subcomplex
Oryza sativa ssp. indica, MapMan bin assignment (PLAZA 5.0)

Identifier: 2.4.6.2
Parent bin: Cellular respiration > oxidative phosphorylation > ATP synthase complex
Child terms with annotated genes: Cellular respiration > oxidative phosphorylation > ATP synthase complex > peripheral MF1 subcomplex > subunit alpha (3); Cellular respiration > oxidative phosphorylation > ATP synthase complex > peripheral MF1 subcomplex > subunit beta (2); Cellular respiration > oxidative phosphorylation > ATP synthase complex > peripheral MF1 subcomplex > subunit gamma (1); Cellular respiration > oxidative phosphorylation > ATP synthase complex > peripheral MF1 subcomplex > subunit delta/OSCP (1); Cellular respiration > oxidative phosphorylation > ATP synthase complex > peripheral MF1 subcomplex > subunit delta_ (1)

Cellular respiration > oxidative phosphorylation > ATP synthase complex > peripheral MF1 subcomplex > subunit alpha (3):
- OsR498G0611891000.01
- OsR498G0022229100.01
- OsR498G0022221100.01

Cellular respiration > oxidative phosphorylation > ATP synthase complex > peripheral MF1 subcomplex > subunit beta (2):
OsR498G0101784700.01, OsR498G0511309000.01

Cellular respiration > oxidative phosphorylation > ATP synthase complex > peripheral MF1 subcomplex > subunit gamma (1):
OsR498G1018427700.01

Cellular respiration > oxidative phosphorylation > ATP synthase complex > peripheral MF1 subcomplex > subunit delta/OSCP (1):
- OsR498G0613057500.01

Cellular respiration > oxidative phosphorylation > ATP synthase complex > peripheral MF1 subcomplex > subunit delta_ (1):
- OsR498G0714351000.01
